# Phytohormone action > abscisic acid > biosynthesis > xanthoxin oxidase molybdopterin sulfurase (ABA3)

Organism: Oropetium thomaeum
Source: MapMan bin assignment (PLAZA 5.0)

Genes assigned to this bin (1):
- Ot_Chr2_g15628

Identifier: 11.1.1.6
Parent bin: Phytohormone action > abscisic acid > biosynthesis
